SRR22360831_bin.6 (ParkinsonLab/Chicken_microbiome): L-aspartate biosynthesis
Organism: Candidatus Gallimonas intestinigallinarum
7 reactions and 2 genes.

1. L-Aspartate:2-oxoglutarate aminotransferase, EC 2.6.1.1
   2-Oxoglutarate + L-Aspartate <=> L-Glutamate + Oxaloacetate  (cytosol)
   Genes: k141_112927_1494_2639 or k141_77009_7938_6916

2. L-Phenylalanine:2-oxoglutarate aminotransferase, EC 2.6.1.1, 2.6.1.57, 2.6.1.27
   2-Oxoglutarate + L-Phenylalanine <=> L-Glutamate + Phenylpyruvate  (cytosol)
   Genes: k141_112927_1494_2639 or k141_77009_7938_6916

3. L-Tyrosine:2-oxoglutarate aminotransferase, EC 2.6.1.1
   2-Oxoglutarate + L-Tyrosine <=> L-Glutamate + p-hydroxyphenylpyruvate  (cytosol)
   Genes: k141_112927_1494_2639 or k141_77009_7938_6916

4. L-Cysteine:2-oxoglutarate aminotransferase, EC 2.6.1.1
   2-Oxoglutarate + L-Cysteine <=> L-Glutamate + Mercaptopyruvate  (cytosol)
   Genes: k141_112927_1494_2639 or k141_77009_7938_6916

5. L-Cysteate:2-oxoglutarate aminotransferase, EC 2.6.1.1
   2-Oxoglutarate + L-Cysteate <=> L-Glutamate + 3-Sulfopyruvate  (cytosol)
   Genes: k141_112927_1494_2639 or k141_77009_7938_6916

6. 3-Sulfino-L-alanine:2-oxoglutarate aminotransferase, EC 2.6.1.1
   2-Oxoglutarate + 3-Sulfinoalanine <=> L-Glutamate + 3-Sulfinopyruvate  (cytosol)
   Genes: k141_112927_1494_2639 or k141_77009_7938_6916

7. L-erythro-4-Hydroxyglutamate:2-oxoglutarate aminotransferase, EC 2.6.1.1
   2-Oxoglutarate + (2S,4R)-2-amino-4-hydroxypentanedioate <=> L-Glutamate + (2R)-2-hydroxy-4-oxopentanedioate  (cytosol)
   Genes: k141_112927_1494_2639 or k141_77009_7938_6916